GMP biosynthesis via salvage pathway in Carnobacterium divergens DSM 20623

Class: Purine metabolism. Proteins placed by automatic annotation (unreviewed entries).

Sub-pathway: GMP from guanine
Step 1 of 1: hypoxanthine phosphoribosyltransferase (EC 2.4.2.8). Genes: IV74_GL000909 (A0A0R2I2M4), IV74_GL001722 (A0A0R2I5T8)
  IMP + diphosphate = hypoxanthine + 5-phospho-alpha-D-ribose 1-diphosphate [RHEA:17973]
  GMP + diphosphate = guanine + 5-phospho-alpha-D-ribose 1-diphosphate [RHEA:25424]
